Transport in Corynebacterium diphtheriae NCTC11397
Subsystem of EMBL GEMs Corynebacterium diphtheriae NCTC11397, a genome-scale metabolic model of Corynebacterium diphtheriae NCTC11397. It holds 65 reactions and 45 genes.
The model file names no subsystems; reactions are grouped by the subsystem or pathway that their identifiers have in BiGG, VMH, KEGG or MetaCyc, so a group may be only a fragment of its pathway.

- H+ [extracellular space] + 2-Phosphoglycolate [extracellular space] <-> 2-Phosphoglycolate [cytosol] + H+ [cytosol]. 2 Phosphoglycolate transport inout via proton symport, no gene assigned.
- L Arabinitol [extracellular space] <-> L Arabinitol [cytosol]. L arabinitol transport via passive diffusion, no gene assigned.
- Acetyl-cystine-bimane [cytosol] <-> Acetyl-cystine-bimane [extracellular space]. ACYSBMNt, no gene assigned.
- L-Aspartate [extracellular space] + H+ [extracellular space] <-> L-Aspartate [cytosol] + H+ [cytosol]. L aspartate reversible transport via proton symport, encoded by AT687_RS09660 [WP_014319341_1].
- Beta-Alanine [extracellular space] + H+ [extracellular space] -> Beta-Alanine [cytosol] + H+ [cytosol]. Beta Alanine transport in via proton symport, encoded by AT687_RS04295 [WP_010934714_1] or AT687_RS04285 [WP_014318904_1].
- Bimane [cytosol] <-> Bimane [extracellular space]. BMNt, no gene assigned.
- R R 2 3 Butanediol [cytosol] <-> R R 2 3 Butanediol [extracellular space]. R R  butanediol transport, no gene assigned.
- Calcium [cytosol] + H+ [extracellular space] <-> H+ [cytosol] + Calcium [extracellular space]. Calcium transport inout via proton antiporter, no gene assigned.
- ATP [cytosol] + H2O [cytosol] + Choline [extracellular space] -> ADP [cytosol] + Choline [cytosol] + H+ [cytosol] + Phosphate [cytosol]. Choline transport via ABC system, encoded by AT687_RS00315 [WP_014302684_1] and AT687_RS00320 [WP_014306251_1] and AT687_RS00325 [WP_014318445_1] and AT687_RS00585 [WP_014318476_1].
- Co2+ [cytosol] <-> Co2+ [extracellular space]. Cobalt (Co+2) transport via diffusion (extracellular to cytoplasm), encoded by AT687_RS05875 [WP_014310409_1].
- Cytidine [extracellular space] + H+ [extracellular space] -> Cytidine [cytosol] + H+ [cytosol]. Cytidine transport in via proton symport, encoded by AT687_RS09590 [WP_003852884_1].
- D-Alanine [extracellular space] + H+ [extracellular space] <-> D-Alanine [cytosol] + H+ [cytosol]. D-alanine transport via proton symport, encoded by AT687_RS07495 [WP_014319169_1] or AT687_RS10940 [WP_014319525_1].
- ATP [cytosol] + H2O [cytosol] + Fe2+ [extracellular space] -> ADP [cytosol] + Fe2+ [cytosol] + H+ [cytosol] + Phosphate [cytosol]. Iron (II) transport via ABC system, encoded by era [WP_003852330_1] or (AT687_RS10095 [WP_014303363_1] and AT687_RS10100 [WP_014319405_1]).
- ATP [cytosol] + H2O [cytosol] + Fe3+ [extracellular space] -> ADP [cytosol] + Fe3+ [cytosol] + H+ [cytosol] + Phosphate [cytosol]. Iron (III) transport via ABC system (EC 3.6.3.30), encoded by AT687_RS10095 [WP_014303363_1] and AT687_RS10100 [WP_014319405_1].
- H+ [extracellular space] + Folate [extracellular space] <-> H+ [cytosol] + Folate [cytosol]. Folate transport via proton simport, no gene assigned.
- 2 Phosphate [cytosol] + D-Glucose 6-phosphate [extracellular space] -> D-Glucose 6-phosphate [cytosol] + 2 Phosphate [extracellular space]. Glucose-6-phosphate transport via phosphate antiport, encoded by uhpT [WP_014311663_1].
- H+ [extracellular space] + D Gluconate [extracellular space] -> H+ [cytosol] + D Gluconate [cytosol]. D gluconate transport via proton symport, encoded by AT687_RS00840 [WP_014318523_1].
- D-Gluconate [extracellular space] + H+ [extracellular space] <-> D-Gluconate [cytosol] + H+ [cytosol]. D-gluconate transport via proton symport, reversible, encoded by AT687_RS00840 [WP_014318523_1].
- D-Glucuronate [extracellular space] + H+ [extracellular space] <-> D-Glucuronate [cytosol] + H+ [cytosol]. D-glucuronate transport via proton symport, reversible, no gene assigned.
- ATP [cytosol] + H2O [cytosol] + L-Glutamine [extracellular space] -> ADP [cytosol] + L-Glutamine [cytosol] + H+ [cytosol] + Phosphate [cytosol]. L-glutamine transport via ABC system (EC 3.6.3.21), no gene assigned.
- ATP [cytosol] + H2O [cytosol] + L-Glutamate [extracellular space] -> ADP [cytosol] + L-Glutamate [cytosol] + H+ [cytosol] + Phosphate [cytosol]. L-glutamate transport via ABC system (EC 3.6.3.21), encoded by AT687_RS05135 [WP_003851262_1] and AT687_RS05140 [WP_014303312_1].
- L-Glutamate [extracellular space] + H+ [extracellular space] <-> L-Glutamate [cytosol] + H+ [cytosol]. L glutamate transport via proton symport  reversible, encoded by AT687_RS09660 [WP_014319341_1].
- L-Glutamate [extracellular space] + Sodium [extracellular space] -> L-Glutamate [cytosol] + Sodium [cytosol]. Na+/glutamate symport, encoded by AT687_RS09660 [WP_014319341_1].
- H+ [extracellular space] + Glyoxylate [extracellular space] -> Glyoxylate [cytosol] + H+ [cytosol]. Glyoxylate transport in via proton symport, no gene assigned.
- Glycerol 3-phosphate [extracellular space] + H+ [extracellular space] -> Glycerol 3-phosphate [cytosol] + H+ [cytosol]. Glycerol 3 phosphate transport in via proton symport, encoded by AT687_RS01020 [WP_014318552_1].
- ATP [cytosol] + H2O [cytosol] + Glycine betaine [extracellular space] -> ADP [cytosol] + Glycine betaine [cytosol] + H+ [cytosol] + Phosphate [cytosol]. Glycine betaine transport via ABC system, encoded by AT687_RS00315 [WP_014302684_1] and AT687_RS00320 [WP_014306251_1] and AT687_RS00325 [WP_014318445_1] and AT687_RS00585 [WP_014318476_1].
- Glycine betaine [extracellular space] + H+ [extracellular space] <-> Glycine betaine [cytosol] + H+ [cytosol]. Glycine betaine transport via proton symport, reversible, encoded by AT687_RS03765 [WP_014318845_1].
- Phosphate [cytosol] + Glycerol 3-phosphate [extracellular space] -> Glycerol 3-phosphate [cytosol] + Phosphate [extracellular space]. Glycerol-3-phosphate : phosphate antiporter, encoded by AT687_RS01020 [WP_014318552_1].
- Glycerol [extracellular space] -> Glycerol [cytosol]. Glycerol transport via uniport (facilitated diffusion), encoded by AT687_RS10865 [WP_014319518_1].
- H+ [extracellular space] + L-Isoleucine [extracellular space] <-> H+ [cytosol] + L-Isoleucine [cytosol]. L isoleucine reversible transport via proton symport, encoded by brnQ [WP_010935293_1] or (AT687_RS11510 [WP_014302622_1] and AT687_RS11515 [WP_014302623_1]).
- H+ [extracellular space] + Myo-Inositol [extracellular space] <-> H+ [cytosol] + Myo-Inositol [cytosol]. Inositol transport in via proton symport, no gene assigned.
- H+ [extracellular space] + L-Leucine [extracellular space] <-> H+ [cytosol] + L-Leucine [cytosol]. L leucine reversible transport via proton symport, encoded by brnQ [WP_010935293_1] or (AT687_RS11510 [WP_014302622_1] and AT687_RS11515 [WP_014302623_1]).
- ATP [cytosol] + H2O [cytosol] + Maltose [extracellular space] -> ADP [cytosol] + H+ [cytosol] + Maltose [cytosol] + Phosphate [cytosol]. Maltose transport via ABC system (EC 3.6.3.19), encoded by AT687_RS02285 [WP_004566839_1] and AT687_RS02275 [WP_014302943_1] and AT687_RS02280 [WP_014302944_1].
- ATP [cytosol] + H2O [cytosol] + Maltoheptaose [extracellular space] -> ADP [cytosol] + H+ [cytosol] + Maltoheptaose [cytosol] + Phosphate [cytosol]. MALTHPabc, no gene assigned.
- H+ [periplasm] + L-Malate [periplasm] <-> H+ [cytosol] + L-Malate [cytosol]. Malate transport via diffusion (periplasm to cytosol), no gene assigned.
- ATP [cytosol] + H2O [cytosol] + L-Methionine [extracellular space] -> ADP [cytosol] + H+ [cytosol] + L-Methionine [cytosol] + Phosphate [cytosol]. L-methionine transport via ABC system, encoded by AT687_RS02625 [WP_004566952_1] and AT687_RS02630 [WP_010934418_1] and AT687_RS02635 [WP_014316424_1].
- Magnesium [extracellular space] -> Magnesium [cytosol]. Magnesium transport in/out via permease (no H+), encoded by AT687_RS04385 [WP_010934729_1] or AT687_RS05875 [WP_014310409_1].
- ATP [cytosol] + H2O [cytosol] + Mn2+ [extracellular space] -> ADP [cytosol] + H+ [cytosol] + Mn2+ [cytosol] + Phosphate [cytosol]. Manganese transport via ABC system (EC 3.6.3.35), encoded by AT687_RS00645 [WP_003850159_1] and AT687_RS00660 [WP_003850165_1] and AT687_RS00650 [WP_014301219_1] and AT687_RS00655 [WP_014318482_1].
- Sodium [cytosol] + 2 H+ [extracellular space] -> 2 H+ [cytosol] + Sodium [extracellular space]. Sodium proton antiporter (H:NA is 2), encoded by AT687_RS08050 [WP_014308528_1].
- H+ [periplasm] + Undecaprenyl diphosphate galactose-rhamnose-mannose-abequose-acetyl [cytosol] -> H+ [cytosol] + Undecaprenyl diphosphate galactose-rhamnose-mannose-abequose-acetyl [periplasm]. O-antigen unit (O5) translocase, no gene assigned.
- Undecaprenyl diphosphate galactose-rhamnose-mannose-abequose-acetyl [periplasm] -> Undecaprenyl diphosphate galactose-rhamnose-mannose-abequose-acetyl [extracellular space]. O-antigen unit (O5) translocase, no gene assigned.
- H+ [periplasm] + Octadecanoate (n-C18:0) [periplasm] -> H+ [cytosol] + Octadecanoate (n-C18:0) [cytosol]. Octadecanoate transport via proton symport, no gene assigned.
- H+ [periplasm] + Octadecenoate (n-C18:1) [periplasm] -> H+ [cytosol] + Octadecenoate (n-C18:1) [cytosol]. Octadecenoate transport via proton symport, no gene assigned.
- ATP [cytosol] + H2O [cytosol] + L-Proline [extracellular space] -> ADP [cytosol] + H+ [cytosol] + Phosphate [cytosol] + L-Proline [cytosol]. L-proline transport via ABC system, encoded by AT687_RS00315 [WP_014302684_1] and AT687_RS00320 [WP_014306251_1] and AT687_RS00325 [WP_014318445_1] and AT687_RS00585 [WP_014318476_1].
- H+ [extracellular space] + Raffinose [extracellular space] -> H+ [cytosol] + Raffinose [cytosol]. Raffinose transport in via proton symport, no gene assigned.
- H+ [extracellular space] + L-Serine [extracellular space] <-> H+ [cytosol] + L-Serine [cytosol]. L serine reversible transport via proton symport, encoded by AT687_RS02005 [WP_014301420_1].
- Sulfur [extracellular space] <-> Sulfur [cytosol]. Sulfur diffusion, spontaneous (no gene).
- H+ [cytosol] + Succinate [cytosol] -> H+ [extracellular space] + Succinate [extracellular space]. Succinate efflux via proton symport, encoded by dcuC [WP_010934840_1].
- Phosphoenolpyruvate [cytosol] + Sucrose [extracellular space] -> Pyruvate [cytosol] + Sucrose 6-phosphate [cytosol]. Sucrose transport via PEP:Pyr PTS, no gene assigned.
- ATP [cytosol] + H2O [cytosol] + Sulfoacetate [extracellular space] -> ADP [cytosol] + H+ [cytosol] + Phosphate [cytosol] + Sulfoacetate [cytosol]. Sulfoacetate transport via ABC system, no gene assigned.
- ATP [cytosol] + H2O [cytosol] + Taurine [extracellular space] -> ADP [cytosol] + H+ [cytosol] + Phosphate [cytosol] + Taurine [cytosol]. Taurine transport via ABC system (EC 3.6.3.36), no gene assigned.
- H+ [extracellular space] + Thymidine [extracellular space] -> H+ [cytosol] + Thymidine [cytosol]. Thymidine transport in via proton symport, encoded by AT687_RS09590 [WP_003852884_1].
- H+ [extracellular space] + L-Threonine [extracellular space] <-> H+ [cytosol] + L-Threonine [cytosol]. L threonine reversible transport via proton symport, encoded by thrE [WP_014319316_1].
- H+ [extracellular space] + Uracil [extracellular space] -> H+ [cytosol] + Uracil [cytosol]. Uracil transport in via proton symport, encoded by AT687_RS07030 [WP_014319138_1].
- H+ [extracellular space] + Urate [extracellular space] <-> H+ [cytosol] + Urate [cytosol]. Urate permease, encoded by AT687_RS09450 [WP_014308675_1].
- H+ [extracellular space] + L-Valine [extracellular space] <-> H+ [cytosol] + L-Valine [cytosol]. L valine reversible transport via proton symport, encoded by brnQ [WP_010935293_1] or (AT687_RS11510 [WP_014302622_1] and AT687_RS11515 [WP_014302623_1]).
- H+ [extracellular space] + Xanthine [extracellular space] -> H+ [cytosol] + Xanthine [cytosol]. Xanthine transport in via proton symport, encoded by AT687_RS09450 [WP_014308675_1].
- Citrate [extracellular space] + H+ [extracellular space] + Zinc [extracellular space] -> Citrate [cytosol] + H+ [cytosol] + Zinc [cytosol]. Citrate transport in via Zn complex, no gene assigned.
- Zinc [cytosol] + H+ [extracellular space] + Potassium [extracellular space] -> H+ [cytosol] + Potassium [cytosol] + Zinc [extracellular space]. Zinc transport out via antiport, encoded by AT687_RS04935 [WP_014310340_1].
- ATP [cytosol] + H2O [cytosol] + Cu2+ [extracellular space] -> ADP [cytosol] + Cu2+ [cytosol] + H+ [cytosol] + Phosphate [cytosol]. Copper transport via ABC system (EC 3.6.3.4), encoded by AT687_RS11120 [WP_014319542_1].
- ATP [cytosol] + Cu2+ [cytosol] + H2O [cytosol] -> ADP [cytosol] + H+ [cytosol] + Phosphate [cytosol] + Cu2+ [extracellular space]. Copper export via ATPase (EC 3.6.3.4), encoded by AT687_RS11120 [WP_014319542_1].
- Formate [extracellular space] + H+ [extracellular space] -> Formate [cytosol] + H+ [cytosol]. Formate transport in via proton symport, encoded by AT687_RS02255 [WP_014318684_1].
- Formate [cytosol] + H+ [extracellular space] -> H+ [cytosol] + Formate [extracellular space]. Formate transport out via proton antiport, encoded by AT687_RS02255 [WP_014318684_1].
- H+ [extracellular space] + Nitrite [extracellular space] <-> H+ [cytosol] + Nitrite [cytosol]. Nitrite transport in via proton symport, reversible, encoded by AT687_RS02060 [WP_014318661_1] or AT687_RS02255 [WP_014318684_1].
- Nitrite [cytosol] + Nitrate [extracellular space] -> Nitrate [cytosol] + Nitrite [extracellular space]. Nitrate transport in via nitrite antiport, encoded by AT687_RS02060 [WP_014318661_1].

Genes: AT687_RS09660, AT687_RS04295, AT687_RS04285, AT687_RS00315, AT687_RS00320, AT687_RS00325, AT687_RS00585, AT687_RS05875, AT687_RS11120, AT687_RS09590, AT687_RS07495, AT687_RS10940, era, AT687_RS10095, AT687_RS10100, AT687_RS02255, uhpT, AT687_RS00840, AT687_RS05135, AT687_RS05140, AT687_RS01020, AT687_RS03765, AT687_RS10865, brnQ, AT687_RS11510, AT687_RS11515, AT687_RS02285, AT687_RS02275, AT687_RS02280, AT687_RS02625, AT687_RS02630, AT687_RS02635, AT687_RS04385, AT687_RS00645, AT687_RS00660, AT687_RS00650, AT687_RS00655, AT687_RS08050, AT687_RS02060, AT687_RS02005, dcuC, thrE, AT687_RS07030, AT687_RS09450, AT687_RS04935